Organism: Pinus taeda

Inferred computationally, by protein orthology, from the curated rice pathway; names of forms and residue numbers follow that pathway's proteins.

Steps in order:

1. Conversion of NAcGlu to N-acetylglutamyl phosphate
Equation: NAcGlu + ATP -> N-acetylglutamyl-phosphate + ADP
Compartment: plastid stroma
Catalysed by: PITA_000045591-RA, acetylglutamate kinase activity (EC 2.7.2.8)
Where:
  NAcGlu = N-acetyl-L-glutamic acid
  N-acetylglutamyl-phosphate = N-acetyl-L-gamma-glutamyl phosphate
Next: step 2

2. Conversion of N-acetylglutamyl phosphate to N-acetyl-L-glutamate-5-semialdehyde
Equation: N-acetylglutamyl-phosphate + NADPH -> N-acetyl-L-glutamate 5-semialdehyde + NADP+ + Pi
Compartment: plastid stroma
Catalysed by: PITA_000023660-RA, N-acetyl-gamma-glutamyl-phosphate reductase (NADP+) activity (EC 1.2.1.38)
Where:
  N-acetyl-L-glutamate 5-semialdehyde = 2-acetamido-5-oxopentanoic acid
Next: step 3

3. Conversion of L-Glu to N-acetyl-L-ornithine
Equation: L-Glu + N-acetyl-L-glutamate 5-semialdehyde -> N-acetyl-L-ornithine + 2OG
Compartment: plastid stroma
Catalysed by: PITA_000017731-RA, aspartate-semialdehyde dehydrogenase (NADP+) activity (EC 1.2.1.11)
Where:
  L-Glu = L-glutamate(1-)
  N-acetyl-L-ornithine = N(2)-acetyl-L-ornithine
  2OG = 2-oxoglutarate(2-)
Next: step 4, step 5

4. Synthesis of L-Ornithine catalyzed by acetyltransferase
Equation: N-acetyl-L-ornithine + L-Glu -> L-Orn + NAcGlu
Compartment: plastid stroma
Catalysed by: PITA_000026360-RA, L-glutamate N-acetyltransferase activity, acting on acetyl-L-ornithine as donor (EC 2.3.1.35)
Where:
  L-Orn = L-ornithinium(1+)
Next: step 6
Leads on, in another pathway, to: ornithine carbamoyltransferase; Ornithine carbamoyltransferase; ornithine carbamoyltransferase (L-ornithine to L-citrulline)

5. Synthesis of L-Ornithine catalyzed by deacetylase
Equation: N-acetyl-L-ornithine + H2O -> L-Orn + CH3COO-
Compartment: plastid stroma
Catalysed by: PITA_000005314-RA, acetylornithine deacetylase activity (EC 3.5.1.16)
Where:
  CH3COO- = acetic acid
Next: step 6
Leads on, in another pathway, to: ornithine carbamoyltransferase; ornithine carbamoyltransferase (L-ornithine to L-citrulline)

6. Conversion of L-Ornithine to L-citrulline
Equation: L-Orn + CAP -> L-Cit + Pi
Compartment: plastid stroma
Catalysed by: PITA_000001674-RA, ornithine carbamoyltransferase activity (EC 2.1.3.3)
Where:
  CAP = carbamoyl phosphate
  L-Cit = L-citrulline zwitterion
Follows, from another pathway: arginase
Next: step 7

7. Conversion of L-citrulline to L-argininosuccinate
Equation: L-Asp + L-Cit + ATP -> N-(L-Arginino)succinate + PPi + adenosine 5'-monophosphate
Compartment: plastid stroma
Catalysed by: Homologues of argininosuccinate synthase, argininosuccinate synthase activity (EC 6.3.4.5)
Where:
  L-Asp = L-aspartate(1-)
  N-(L-Arginino)succinate = (N(omega)-L-arginino)succinate(1-)
  Homologues of argininosuccinate synthase = any of PITA_000064454-RA, PITA_000009068-RA, PITA_000009067-RA, PITA_000093818-RA
Next: step 8

8. Synthesis of Arginine from L-argininosuccinate
Equation: N-(L-Arginino)succinate -> L-Arg + FUMA
Compartment: plastid stroma
Catalysed by: PITA_000073085-RA, argininosuccinate lyase activity (EC 4.3.2.1)
Where:
  L-Arg = L-argininium(1+)
  FUMA = fumarate(1-)
Leads on, in another pathway, to: arginase; Conversion of arginine to ornithine

Participating genes (11): PITA_000001674-RA, PITA_000005314-RA, PITA_000009067-RA, PITA_000009068-RA, PITA_000017731-RA, PITA_000023660-RA, PITA_000026360-RA, PITA_000045591-RA, PITA_000064454-RA, PITA_000073085-RA, PITA_000093818-RA

Pathway: Arginine biosynthesis
Plant Reactome R-PTA-1119263; GO: obsolete L-arginine biosynthetic process via ornithine (GO:0042450)

Part of: Amino acid biosynthesis